Path2Models BMID000000141074: Biosynthesis of vancomycin group antibiotics
Organism: Ornithorhynchus anatinus
1 reaction and 1 gene.
The model assigns no subsystems; reactions are grouped by the KEGG pathway of their KEGG reaction, so a group may be only a fragment of its pathway. Arrows are two-way because the pipeline did not curate directions.

- H2O + dTDP-4-dehydro-6-deoxy-alpha-D-glucose <-> dTDP-alpha-D-glucose in the intracellular. dTDPglucose 4,6-hydro-lyase (EC 4.2.1.46), encoded by TGDS.